(R)-mevalonate degradation in Legionella tucsonensis

Class: Metabolic intermediate metabolism. Proteins placed by automatic annotation (unreviewed entries).

Sub-pathway: (S)-3-hydroxy-3-methylglutaryl-CoA from (R)-mevalonate
Step 1 of 1: hydroxymethylglutaryl-CoA reductase (EC 1.1.1.88). Genes: mvaA (Ltuc_0656, A0A0W0ZV98)
  (R)-mevalonate + 2 NAD(+) + CoA = (3S)-3-hydroxy-3-methylglutaryl-CoA + 2 NADH + 2 H(+) [RHEA:14833]
